MapMan bin: Protein biosynthesis > translation initiation > Pre-Initiation Complex (PIC) module > eIF1 PIC assembly factor activity > assembly factor (eIF1)
Species: Lotus japonicus
Database: MapMan bin assignment (MapMan store resource 543)
Identifier: 17.3.1.1.1
Parent bin: Protein biosynthesis > translation initiation > Pre-Initiation Complex (PIC) module > eIF1 PIC assembly factor activity

Genes assigned to this bin (5):
lotjagi1g1v0028800 lotjagi3g1v0149600 lotjagi3g1v0236900 lotjagi3g1v0464100 lotjagi6g1v0159400
